Organism: Nitrosococcus halophilus Nc 4. Proteins placed by automatic annotation (unreviewed entries).

Member: cytochrome-c oxidase (EC 7.1.1.9). Genes: Nhal_2610 (D5BWN0), Nhal_3042 (D5BZ82), Nhal_0062 (D5C495)
  4 Fe(II)-[cytochrome c] + O2 + 8 H(+)(in) = 4 Fe(III)-[cytochrome c] + 2 H2O + 4 H(+)(out) [RHEA:11436]

Pathway: oxidative phosphorylation (energy metabolism) in Nitrosococcus halophilus Nc 4.
